FXIIa, PKa activate coagulation factors

Organism: Rattus norvegicus
Source: Reactome R-RNO-9935598

Inferred computationally, by protein orthology, from the curated human pathway; names of forms and residue numbers follow that pathway's proteins.

References, PMID: 21821705, 18000168, 41026970, 26565070, 24408325, 40890099, 15351846, 26950760, 16514058, 23386129, 33397811, 21297000, 36701760, 25339356, 20634381, 11171549

Parent pathway: Regulation of clotting cascade

Steps in order:

Step 1: FXI + kininogen -> FXI:kininogen
Reaction: factor XI + KNG1(19-644) (Kng2l1) → factor XI:kininogen
Location: extracellular region
Where:
  factor XI = complex of 2 F11(19-625)
  factor XI:kininogen = complex of factor XI, KNG1(19-644) (Kng2l1)
References, PMID: 35815349, 36254255, 11307829, 11733491, 37813198, 12944405, 9226169, 37068593
Next: step 2

Step 2: FXI:kininogen binds GPIb:IX:V
Reaction: GPIb-IX-V [plasma membrane] + factor XI:kininogen [extracellular region] → FXI:KNG1:GPIb:IX:V [plasma membrane]
Where:
  GPIb-IX-V = complex of 2 GP9, GP5, 2 GPIb
  GPIb = complex of GP1BA, 2 GP1BB
  FXI:KNG1:GPIb:IX:V = complex of factor XI, KNG1(19-644) (Kng2l1), GPIb-IX-V
References, PMID: 15317813, 11733491, 37813198, 12944405, 37068593, 10501658, 12952972, 29619369
Next: step 3

Step 3: factor XI:kininogen:GPIb:IX:V complex -> factor XIa:kininogen:GPIb:IX:V complex (XIIa catalyst)
Reaction: FXI:KNG1:GPIb:IX:V → FXIa:KNG1:GPIb:IX:V
Location: plasma membrane
Enzyme or catalyst: factor XIIa [extracellular region], serine-type endopeptidase activity (EC 3.4.21.-)
Where:
  FXIa:KNG1:GPIb:IX:V = complex of KNG1(19-644) (Kng2l1), GPIb-IX-V, factor XIa
  factor XIa = complex of 2 F11(388-625), 2 F11(19-387)
  factor XIIa = complex of F12(373-615), F12(20-372)
References, PMID: 3017409, 1998667, 12167623, 20005807, 588558, 15317813, 12944405, 20634381, 14691562, 33471623, 893417, 25039405
Follows, from another pathway: factor XII -> factor XIIa (autocatalysis on polyanionic molecules) (in FXIIa activates plasma kallikrein-kinin system); FXII activation (in FXIIa activates plasma kallikrein-kinin system); KLKB1:KNG1:(C1QBP,C1QBP:KRT1, PLAUR:KRT1):FXII -> FXIIa + KLKB1:KNG1:(C1QBP, C1QBP:KRT1, PLAUR:KRT1) (in FXIIa activates plasma kallikrein-kinin system); kallikrein:KNG1:(C1QBP,C1QBP:KRT1, PLAUR:KRT1):FXII -> FXIIa + kallikrein:KNG1:(C1QBP, C1QBP:KRT1, PLAUR:KRT1) (in FXIIa activates plasma kallikrein-kinin system)
Next: step 5

Step 4: factor XI:platelet glycoprotein (GP) Ib:IX:V complex -> factor XIa:platelet glycoprotein (GP) Ib:IX:V complex (XIIa catalyst)
Reaction: factor XI:GPIb-IX-V complex → factor XIa:GPIb:GPIX:GPV complex
Location: plasma membrane
Enzyme or catalyst: factor XIIa [extracellular region], serine-type endopeptidase activity (EC 3.4.21.-)
Where:
  factor XI:GPIb-IX-V complex = complex of factor XI, GPIb-IX-V
  factor XIa:GPIb:GPIX:GPV complex = complex of factor XIa, GPIb-IX-V
References, PMID: 588558, 15317813, 33471623, 893417, 3017409, 1998667, 12167623, 14996700, 20005807, 20634381, 11830581, 14691562, 25039405
Follows, from another pathway: factor XI + platelet glycoprotein (GP) Ib:IX:V complex -> factor XI:platelet glycoprotein (GP) Ib:IX:V complex (in Amplification and propagation of coagulation cascade); factor XII -> factor XIIa (autocatalysis on polyanionic molecules) (in FXIIa activates plasma kallikrein-kinin system); FXII activation (in FXIIa activates plasma kallikrein-kinin system); KLKB1:KNG1:(C1QBP,C1QBP:KRT1, PLAUR:KRT1):FXII -> FXIIa + KLKB1:KNG1:(C1QBP, C1QBP:KRT1, PLAUR:KRT1) (in FXIIa activates plasma kallikrein-kinin system); kallikrein:KNG1:(C1QBP,C1QBP:KRT1, PLAUR:KRT1):FXII -> FXIIa + kallikrein:KNG1:(C1QBP, C1QBP:KRT1, PLAUR:KRT1) (in FXIIa activates plasma kallikrein-kinin system)
Next: step 5
Leads on, in another pathway, to: activation of factor IX (factor XIa catalyst) (in Amplification and propagation of coagulation cascade); factor XIa binds PN2 (in Regulation of clotting cascade); factor XIa binds PAI-1 (in Regulation of clotting cascade); factor XIa binds C1 Inh (in Regulation of clotting cascade)

Step 5: activation of factor IX (kallikrein catalyst)
Reaction: 12xCbxE-3D-F9(47-461) → factor IXa + factor IX activation peptide (F9)
Location: extracellular region
Enzyme or catalyst: Plasma kallikrein, serine-type endopeptidase activity (EC 3.4.21.-)
Where:
  12xCbxE-3D-F9(47-461): with L-gamma-carboxyglutamic acid at 86, L-gamma-carboxyglutamic acid at 82, L-gamma-carboxyglutamic acid at 79, L-gamma-carboxyglutamic acid at 76, L-gamma-carboxyglutamic acid at 73, L-gamma-carboxyglutamic acid at 72, L-gamma-carboxyglutamic acid at 67, L-gamma-carboxyglutamic acid at 66, L-gamma-carboxyglutamic acid at 63, L-gamma-carboxyglutamic acid at 61, L-gamma-carboxyglutamic acid at 54, L-gamma-carboxyglutamic acid at 53, (2S,3R)-3-hydroxyaspartic acid at 110
  factor IXa = complex of 12xCbxE-3D-HC-C178-F9(47-191), HC-C335-F9(227-461)
  12xCbxE-3D-HC-C178-F9(47-191): with L-gamma-carboxyglutamic acid at 86, L-gamma-carboxyglutamic acid at 82, L-gamma-carboxyglutamic acid at 79, L-gamma-carboxyglutamic acid at 76, L-gamma-carboxyglutamic acid at 73, L-gamma-carboxyglutamic acid at 72, L-gamma-carboxyglutamic acid at 67, L-gamma-carboxyglutamic acid at 66, L-gamma-carboxyglutamic acid at 63, L-gamma-carboxyglutamic acid at 61, L-gamma-carboxyglutamic acid at 54, L-gamma-carboxyglutamic acid at 53, (2S,3R)-3-hydroxyaspartic acid at 110, L-cystine (cross-link) at 178
  HC-C335-F9(227-461): with L-cystine (cross-link) at 335
  Plasma kallikrein = complex of KLKB1(391-638), KLKB1(20-390)
References, PMID: 31971571, 33351111, 2248955, 33397811, 20004170, 37813198, 37068593, 20634381, 659613, 24759143, 31766871, 30801944
Follows, from another pathway: factor XI:platelet glycoprotein (GP) Ib:IX:V complex -> factor XIa:platelet glycoprotein (GP) Ib:IX:V complex (thrombin catalyst) (in Amplification and propagation of coagulation cascade); FIX is secreted (in Amplification and propagation of coagulation cascade)

Members (9): F11, F12, F9, Gp1ba, Gp1bb, Gp5, Gp9, Klkb1, Kng2l1